Triacylglycerol biosynthesis in Massilia glaciei

Class: Glycerolipid metabolism. Proteins placed by automatic annotation (unreviewed entries).

Member: diacylglycerol O-acyltransferase (EC 2.3.1.20). Genes: C7C56_027760 (A0A2U2H8Y1), C7C56_021395 (A0A2U2HFP4)
  an acyl-CoA + a 1,2-diacyl-sn-glycerol = a triacyl-sn-glycerol + CoA [RHEA:10868]
